Organism: Oryza glaberrima

Inferred computationally, by protein orthology, from the curated rice pathway; names of forms and residue numbers follow that pathway's proteins.

Steps in order:

1. L-serine->ethanolamine+CO2
Equation: L-Ser → ETA + CO2
Compartment: cytosol
Catalysed by: Serine decarboxylase, carboxy-lyase activity (EC 4.1.1)
Where:
  L-Ser = L-serine zwitterion
  ETA = ethanolaminium(1+)
  Serine decarboxylase = any of LOC127753099, LOC127762999
Followed by: step 2

2. ethanolamine+ATP->phosphoryl-ethanolamine+ADP
Equation: ETA + ATP → PETA + ADP
Compartment: cytosol
Catalysed by: Ethanolamine kinase, ethanolamine kinase activity (EC 2.7.1.82)
Where:
  PETA = O-phosphoethanolamine
  Ethanolamine kinase = any of ORGLA01G0049900, ORGLA09G0087100
Followed by: step 3

3. phosphoryl-ethanolamine+SAM->N-methylethanolamine phosphate+SAH
Equation: PETA + AdoMet → N-methylethanolamine phosphate + AdoHcy
Compartment: cytosol
Where:
  AdoMet = S-adenosyl-L-methionine zwitterion
  AdoHcy = S-adenosyl-L-homocysteine zwitterion
Followed by: step 4

4. N-methylethanolamine phosphate+SAM->N-dimethylethanolamine phosphate+SAH
Equation: N-methylethanolamine phosphate + AdoMet → N,N-dimethylethanolamine phosphate + AdoHcy
Compartment: cytosol
Catalysed by: Phosphoethanolamine N-methyltransferase, phosphoethanolamine N-methyltransferase activity (EC 2.1.1.103)
Where:
  Phosphoethanolamine N-methyltransferase = any of LOC127773832, ORGLA01G0226500
Followed by: step 5

5. N-dimethylethanolamine phosphate+SAM->phosphoryl-choline+SAH
Equation: N,N-dimethylethanolamine phosphate + AdoMet → ChoP + AdoHcy
Compartment: cytosol
Where:
  ChoP = phosphocholine

Participating genes (6): LOC127753099, LOC127762999, LOC127773832, ORGLA01G0049900, ORGLA01G0226500, ORGLA09G0087100

These steps make up the pathway: Choline biosynthesis I
Plant Reactome R-OGL-1119556; GO: choline biosynthetic process (GO:0042425)

Parent pathway: Fatty acid and lipid metabolism